A KEGG organism pathway
Organism: Bradyrhizobium elkanii (Prokaryotes > Bacteria > Alphaproteobacteria > Bradyrhizobium)
Derived from the reference map by orthology, which does not show that the pathway is active here.

[Genes]
- mcr (BE61_04480): acyl-CoA transferase/carnitine dehydratase [K01796; EC 5.1.99.4]
- fadD (BE61_03400): acyl-CoA synthetase (AMP-forming)/AMP-acid ligase II [K01897; EC 6.2.1.3]
- BE61_03500: acyl-CoA synthetase (AMP-forming)/AMP-acid ligase II [K01897; EC 6.2.1.3]
- fadD (BE61_13490): fatty-acid--CoA ligase [K01897; EC 6.2.1.3]
- BE61_14570: long-chain-fatty-acid-CoA ligase [K01897; EC 6.2.1.3]
- fadD (BE61_16910): long-chain acyl-CoA synthetase [K01897; EC 6.2.1.3]
- BE61_17840: long-chain-fatty-acid-CoA ligase [K01897; EC 6.2.1.3]
- BE61_31520: hypothetical protein [K01897; EC 6.2.1.3]
- BE61_40570: long-chain-fatty-acid-CoA ligase [K01897; EC 6.2.1.3]
- fadD (BE61_62740): long-chain acyl-CoA synthetase [K01897; EC 6.2.1.3]
- BE61_63270: AMP-binding protein [K01897; EC 6.2.1.3]
- BE61_63990: AMP-dependent synthetase and ligase [K01897; EC 6.2.1.3]
- BE61_65740: long-chain acyl-CoA synthetase [K01897; EC 6.2.1.3]
- BE61_70900: long-chain-fatty-acid-CoA ligase [K01897; EC 6.2.1.3]
- BE61_75690: long-chain acyl-CoA synthetase [K01897; EC 6.2.1.3]
- BE61_87500: long-chain-fatty-acid-CoA ligase [K01897; EC 6.2.1.3]
- BE61_87650: hypothetical protein [K01897; EC 6.2.1.3]
- fadD (BE61_88640): long-chain-fatty-acid-CoA ligase [K01897; EC 6.2.1.3]
- BE61_02720: MutT/nudix family protein [K03426; EC 3.6.1.22]
- mcd (BE61_25230): malonyl-CoA decarboxylase [K01578; EC 4.1.1.9]
- mcd (BE61_34910): malonyl-CoA decarboxylase [K01578; EC 4.1.1.9]
- BE61_84440: FAD linked oxidase-like [K00803; EC 2.5.1.26]
- BE61_04840: serine-pyruvate aminotransferase/archaeal aspartate aminotransferase [K00830; EC 2.6.1.44, 2.6.1.45, 2.6.1.51]
- BE61_39880: serine-glyoxylate aminotransferase SgaA [K00830; EC 2.6.1.44, 2.6.1.45, 2.6.1.51]
- BE61_39900: serine-glyoxylate aminotransferase SgaA [K00830; EC 2.6.1.44, 2.6.1.45, 2.6.1.51]
- icdA (BE61_42640): isocitrate dehydrogenase [K00031; EC 1.1.1.42]
- hmgL (BE61_08450): hydroxymethylglutaryl-CoA lyase [K01640; EC 4.1.3.4]
- BE61_27140: hypothetical protein [K01640; EC 4.1.3.4]
- hmgL (BE61_58640): hydroxymethylglutaryl-CoA lyase [K01640; EC 4.1.3.4]
- BE61_28260: catalase [K03781; EC 1.11.1.6]
- sodF (BE61_09420): superoxide dismutase [K04564; EC 1.15.1.1]
- sodF (BE61_22150): superoxide dismutase [K04564; EC 1.15.1.1]
- BE61_87140: Fe/Mn containing superoxide dismutase [K04564; EC 1.15.1.1]

This pathway is Peroxisome - Bradyrhizobium elkanii.
KEGG pathway bel04146
Class: Cellular Processes > Transport and catabolism

Peroxisomes are essential organelles that play a key role in redox signalling and lipid homeostasis. They contribute to many crucial metabolic processes such as fatty acid oxidation, biosynthesis of ether lipids and free radical detoxification. The biogenesis of peroxisomes starts with the early peroxins PEX3, PEX16 and PEX19 and proceeds via several steps. The import of membrane proteins into peroxisomes needs PEX19 for recognition, targeting and insertion via docking at PEX3. Matrix proteins in the cytosol are recognized by peroxisomal targeting signals (PTS) and transported to the docking complex at the peroxisomal membrane. Peroxisomes' deficiencies lead to severe and often fatal inherited peroxisomal disorders (PD). PDs are usually classified in two groups. The first group is disorders of peroxisome biogenesis which include Zellweger syndrome, and the second group is single peroxisomal enzyme deficiencies.
